NRG2
Organism: Callithrix jacchus

Receptors in cell-cell communication lists:
- ERBB3: listed by ConnectomeDB2025; inferred from the human pair; PMID 9168114, 9168115
- ERBB4: listed by ConnectomeDB2025; inferred from the human pair; PMID 9168114, 9168115